Pathway: Non-homologous end-joining - Montipora capricornis (leaf plate montipora)
KEGG pathway mcaz03450
Organism: Montipora capricornis (leaf plate montipora) (Eukaryotes > Animals > other Eumetazoa > Cnidarians)
Projected from a reference pathway through KEGG orthologs, so not all of it need apply to this organism.
Only part of this genome's gene assignments is listed here.
Class: Genetic Information Processing > Replication and repair

Genes
138022094: flap endonuclease-1 [K04799; EC 3.1.-.-]
138031318: DNA ligase 4 [K10777; EC 6.5.1.1]
138028459: double-strand break repair protein MRE11 [K10865]
138020581: DNA repair protein RAD50 [K10866; EC 3.6.-.-]
138013510: ATP-dependent DNA helicase 2 subunit 1 [K10884]
138033301: ATP-dependent DNA helicase 2 subunit 2 [K10885]
138019072: DNA-repair protein XRCC4 [K10886]
138056462: DNA cross-link repair 1C protein [K10887; EC 3.1.-.-]
138038300: non-homologous end-joining factor 1 [K10980]
